A KEGG organism pathway
Organism: Lacibacter sediminis (Prokaryotes > Bacteria > Bacteroidota > Lacibacter)
Derived from the reference map by orthology, which does not show that the pathway is active here.

[Reactions]
- 3-Dehydrosphinganine => Oxidized ceramide. 3-Dehydrosphinganine + Acyl-CoA <=> Oxidized ceramide + CoA (R13552, EC 2.3.1.-). Catalysed by bacterial ceramide synthase: H4075_17050.
- Glucosylceramide => N-Acylsphingosine. Glucosylceramide + H2O <=> D-Glucose + N-Acylsphingosine (R01498, EC 3.2.1.45). Catalysed by glucosylceramidase: H4075_08370, H4075_08375.
- Lactosylceramide => Glucosylceramide. Lactosylceramide + H2O <=> Glucosylceramide + D-Galactose (R03355, EC 3.2.1.23). Catalysed by beta-galactosidase: H4075_05580, H4075_05600, H4075_05795, H4075_07310, H4075_07350, H4075_08800, H4075_11060, H4075_11130, H4075_15315, H4075_19395.
- Gangliotriaosylceramide-II3 sulfate => Lactosylceramide sulfate. Gangliotriaosylceramide-II3 sulfate + H2O <=> Lactosylceramide sulfate + N-Acetyl-D-galactosamine (R12963, EC 3.2.1.52). Catalysed by hexosaminidase: H4075_08760, H4075_09070, H4075_13635.
- GM4 => Galactosylceramide. Galactosylceramide + N-Acetylneuraminate <=> GM4 + H2O (R04018, EC 3.2.1.18). Catalysed by sialidase-1: H4075_08745.
- Globoside => alpha-D-Galactosyl-(1->4)-beta-D-galactosyl-(1->4)-beta-D-glucosyl-(1<->1)-ceramide. alpha-D-Galactosyl-(1->4)-beta-D-galactosyl-(1->4)-beta-D-glucosyl-(1<->1)-ceramide + N-Acetyl-D-galactosamine <=> Globoside + H2O (R04184, EC 3.2.1.52). Catalysed by hexosaminidase: H4075_08760, H4075_09070, H4075_13635.
- N-Acetyl-D-galactosaminyl-(N-acetylneuraminyl)-D-galactosyl-D-glucosylceramide => GM3. N-Acetyl-D-galactosaminyl-(N-acetylneuraminyl)-D-galactosyl-D-glucosylceramide + H2O <=> GM3 + N-Acetyl-D-galactosamine (R04586, EC 3.2.1.52). Catalysed by hexosaminidase: H4075_08760, H4075_09070, H4075_13635.
- GM3 => Lactosylceramide. Lactosylceramide + N-Acetylneuraminate <=> GM3 + H2O (R03491, EC 3.2.1.18). Catalysed by sialidase-1: H4075_08745.
- GA2 => Lactosylceramide. GA2 + H2O <=> Lactosylceramide + N-Acetyl-D-galactosamine (R03492, EC 3.2.1.52). Catalysed by hexosaminidase: H4075_08760, H4075_09070, H4075_13635.
- D-Glucosylsphingosine => Sphingosine. D-Glucosylsphingosine + H2O <=> D-Glucose + Sphingosine (R13178, EC 3.2.1.45). Catalysed by glucosylceramidase: H4075_08370, H4075_08375.

The pathway described above: Sphingolipid metabolism - Lacibacter sediminis
KEGG pathway lacs00600
Class: Metabolism > Lipid metabolism
